Pathway: Taurine and hypotaurine metabolism - Flavobacterium cupriresistens
KEGG pathway fcg00430
Organism: Flavobacterium cupriresistens (Prokaryotes > Bacteria > Bacteroidota > Flavobacterium)
The steps and any description are KEGG's general ones. This genome's genes are matched to them by orthology.
Class: Metabolism > Metabolism of other amino acids

[Phosphate acetyltransferase-acetate kinase pathway, acetyl-CoA => acetate (module M00579, complete in this genome)]
(1) Acetyl-CoA <=> Acetyl phosphate. Acetyl-CoA + Orthophosphate <=> CoA + Acetyl phosphate (R00230, EC 2.3.1.8). Catalysed by phosphate acetyltransferase: pta (LNP23_13930).
(2) Acetyl phosphate <=> Acetate. ATP + Acetate <=> ADP + Acetyl phosphate (R00315, EC 2.7.2.1). Catalysed by acetate kinase: LNP23_13935.

[Further reactions]
Taurine => 5-L-Glutamyl-taurine. (5-L-Glutamyl)-peptide + Taurine <=> Peptide + 5-L-Glutamyl-taurine (R01687, EC 2.3.2.2). Catalysed by gamma-glutamyltranspeptidase / glutathione hydrolase: ggt (LNP23_18785).
L-Alanine <=> Pyruvate. L-Alanine + NAD+ + H2O <=> Pyruvate + Ammonia + NADH + H+ (R00396, EC 1.4.1.1). Catalysed by alanine dehydrogenase: ald (LNP23_00100), LNP23_15840.

[Modules complete in this genome]
Phosphate acetyltransferase-acetate kinase pathway, acetyl-CoA => acetate (M00579)
